Transport in Halothiobacillus neapolitanus c2
Subsystem of EMBL GEMs Halothiobacillus neapolitanus c2, a genome-scale metabolic model of Halothiobacillus neapolitanus c2. It holds 36 reactions and 28 genes.
The model file names no subsystems; reactions are grouped by the subsystem or pathway that their identifiers have in BiGG, VMH, KEGG or MetaCyc, so a group may be only a fragment of its pathway.

- 4-Aminobenzoate [extracellular space] ⇌ 4-Aminobenzoate [cytosol]. 4 aminobenzoate extracellular to cytosol, no gene assigned.
- Beta-Alanine [extracellular space] + H+ [extracellular space] → Beta-Alanine [cytosol] + H+ [cytosol]. Beta Alanine transport in via proton symport, no gene assigned.
- Cadmium [cytosol] + H+ [extracellular space] + Potassium [extracellular space] → H+ [cytosol] + Potassium [cytosol] + Cadmium [extracellular space]. Cadminum transport out via antiport, encoded by WP_012823871.1.
- Citrate [extracellular space] + H+ [extracellular space] + Nickel [extracellular space] → Citrate [cytosol] + H+ [cytosol] + Nickel [cytosol]. Citrate transport in via Ni complex, no gene assigned.
- CoA [extracellular space] ⇌ CoA [cytosol]. COAt, no gene assigned.
- Co2+ [cytosol] ⇌ Co2+ [extracellular space]. Cobalt (Co+2) transport via diffusion (extracellular to cytoplasm), encoded by WP_012823037.1.
- Cytosine [extracellular space] + H+ [extracellular space] → Cytosine [cytosol] + H+ [cytosol]. Cytosine transport in via proton symport, encoded by WP_012824455.1.
- ATP [cytosol] + Cu2+ [cytosol] + H2O [cytosol] → ADP [cytosol] + H+ [cytosol] + Phosphate [cytosol] + Cu2+ [extracellular space]. Copper export via ATPase (EC 3.6.3.4), encoded by WP_012823802.1.
- ATP [cytosol] + H2O [cytosol] + L-Cystathionine [extracellular space] → ADP [cytosol] + L-Cystathionine [cytosol] + H+ [cytosol] + Phosphate [cytosol]. L cystine transport via ABC system, no gene assigned.
- ATP [cytosol] + H2O [cytosol] + Fe2+ [extracellular space] → ADP [cytosol] + Fe2+ [cytosol] + H+ [cytosol] + Phosphate [cytosol]. Iron (II) transport via ABC system, encoded by WP_012823007.1.
- H+ [extracellular space] + Folate [extracellular space] ⇌ H+ [cytosol] + Folate [cytosol]. Folate transport via proton simport, no gene assigned.
- Formate [extracellular space] + H+ [extracellular space] → Formate [cytosol] + H+ [cytosol]. Formate transport in via proton symport, encoded by WP_012823982.1.
- Phosphoenolpyruvate [cytosol] + D-Fructose [extracellular space] → D-Fructose 1-phosphate [cytosol] + Pyruvate [cytosol]. D-fructose transport via PEP:Pyr PTS, encoded by WP_012823633.1.
- Fumarate [extracellular space] + H+ [extracellular space] ⇌ Fumarate [cytosol] + H+ [cytosol]. Fumarate reversible transport via symport, encoded by WP_012823969.1.
- L-Glutamate [extracellular space] + H+ [extracellular space] ⇌ L-Glutamate [cytosol] + H+ [cytosol]. L glutamate transport via proton symport  reversible, encoded by WP_012823969.1.
- L-Glutamate [extracellular space] + Sodium [extracellular space] → L-Glutamate [cytosol] + Sodium [cytosol]. Na+/glutamate symport, encoded by WP_012823969.1.
- H+ [periplasm] + Hexadecanoate (n-C16:0) [periplasm] → H+ [cytosol] + Hexadecanoate (n-C16:0) [cytosol]. Hexadecanoate transport via proton symport, encoded by WP_012824533.1.
- H+ [extracellular space] + 4-Hydroxyphenylacetate [extracellular space] ⇌ H+ [cytosol] + 4-Hydroxyphenylacetate [cytosol]. Ydroxyphenylacetate transport in via proton symporter, no gene assigned.
- H+ [extracellular space] + L-Malate [extracellular space] ⇌ H+ [cytosol] + L-Malate [cytosol]. L malate reversible transport via proton symport, encoded by WP_012823969.1.
- ATP [cytosol] + H2O [cytosol] + Maltose [extracellular space] → ADP [cytosol] + H+ [cytosol] + Maltose [cytosol] + Phosphate [cytosol]. Maltose transport via ABC system (EC 3.6.3.19), no gene assigned.
- Magnesium [extracellular space] → Magnesium [cytosol]. Magnesium transport in/out via permease (no H+), encoded by WP_012823037.1 or WP_012824431.1 or WP_081441090.1.
- 3 H+ [cytosol] + H2O [cytosol] + NADPH [cytosol] + CO2 [periplasm] + Plastoquinone [periplasm] → Bicarbonate [cytosol] + NADP+ [cytosol] + 3 H+ [periplasm] + Plastoquinol [periplasm]. Active co2 transporter facilitator (periplasm), no gene assigned.
- H+ [periplasm] + Undecaprenyl diphosphate galactose-rhamnose-mannose-abequose-acetyl [cytosol] → H+ [cytosol] + Undecaprenyl diphosphate galactose-rhamnose-mannose-abequose-acetyl [periplasm]. O-antigen unit (O5) translocase, no gene assigned.
- Undecaprenyl diphosphate galactose-rhamnose-mannose-abequose-acetyl [periplasm] → Undecaprenyl diphosphate galactose-rhamnose-mannose-abequose-acetyl [extracellular space]. O-antigen unit (O5) translocase, no gene assigned.
- H+ [periplasm] + Octadecanoate (n-C18:0) [periplasm] → H+ [cytosol] + Octadecanoate (n-C18:0) [cytosol]. Octadecanoate transport via proton symport, no gene assigned.
- H+ [extracellular space] + Phenylacetic acid [extracellular space] ⇌ H+ [cytosol] + Phenylacetic acid [cytosol]. PACt2r, no gene assigned.
- Phthiocerol dimycocerosate A (Mtb) [cytosol] → Phthiocerol dimycocerosate A (Mtb) [extracellular space]. Pdima translocase, no gene assigned.
- ATP [cytosol] + H2O [cytosol] + Phosphate [extracellular space] → ADP [cytosol] + H+ [cytosol] + 2 Phosphate [cytosol]. Phosphate transport via ABC system (EC 3.6.3.27), encoded by WP_012824651.1 and WP_012824652.1 and WP_012824653.1 and WP_049772585.1.
- ATP [cytosol] + H2O [cytosol] + Putrescine [extracellular space] → ADP [cytosol] + H+ [cytosol] + Phosphate [cytosol] + Putrescine [cytosol]. Putrescine transport via ABC system (EC 3.6.3.31), encoded by WP_012825214.1 and WP_012825215.1 and WP_012825216.1 and WP_012825217.1.
- Putrescine [cytosol] + Agmatine [periplasm] ⇌ Agmatine [cytosol] + Putrescine [periplasm]. Agmatine/putrescine antiporter (periplasm), encoded by WP_012823203.1.
- 3 H+ [cytosol] + NAD+ [cytosol] + Ferredoxin (reduced form 4:2) [cytosol] → NADH [cytosol] + 2 H+ [extracellular space] + Ferredoxin (oxidized form 4:2) [cytosol]. Ferredoxin:NAD oxidoreductase ( 2 protons traslocation), encoded by WP_012824638.1 and WP_012824639.1 and WP_012824640.1 and WP_012824641.1 and WP_012824642.1 and WP_012824643.1.
- H+ [extracellular space] + Shikimate [extracellular space] ⇌ H+ [cytosol] + Shikimate [cytosol]. SKMt2, encoded by WP_012824889.1.
- H+ [extracellular space] + Sulfate [extracellular space] → H+ [cytosol] + Sulfate [cytosol]. Sulfate transport in via proton symport, encoded by WP_012824131.1.
- Sulfur [extracellular space] ⇌ Sulfur [cytosol]. Sulfur diffusion, spontaneous (no gene).
- H+ [periplasm] + Tetradecanoate (n-C14:0) [periplasm] → H+ [cytosol] + Tetradecanoate (n-C14:0) [cytosol]. Tetradecanoate transport via proton symport, no gene assigned.
- Zinc [cytosol] + H+ [extracellular space] + Potassium [extracellular space] → H+ [cytosol] + Potassium [cytosol] + Zinc [extracellular space]. Zinc transport out via antiport, encoded by WP_012823871.1.